7,8-dihydroneopterin triphosphate biosynthesis in Oreochromis aureus

Class: Cofactor biosynthesis. Proteins placed by automatic annotation (unreviewed entries).

Sub-pathway: 7,8-dihydroneopterin triphosphate from GTP
Step 1 of 1: GTP cyclohydrolase I (EC 3.5.4.16). Genes: gch2 (A0A668UGN6)
  GTP + H2O = 7,8-dihydroneopterin 3'-triphosphate + formate + H(+) [RHEA:17473]
